A KEGG organism pathway
Organism: Escherichia sp. E4742 (Prokaryotes > Bacteria > Enterobacteria > Escherichia)
Genes are placed on KEGG's reference pathway by orthology. The organism may not use every step.

[Reactions]
  1-Hydroxymethylnaphthalene => 1-Naphthaldehyde. 1-Hydroxymethylnaphthalene + NAD+ <=> 1-Naphthaldehyde + NADH + H+ (R06917, EC 1.1.1.1). Catalysed by S-(hydroxymethyl)glutathione dehydrogenase / alcohol dehydrogenase: FEM44_16355; acetaldehyde dehydrogenase / alcohol dehydrogenase: adhE (FEM44_21250); alcohol dehydrogenase, propanol-preferring: adhP (FEM44_22485); alcohol dehydrogenase: yiaY (FEM44_11135).
  (2-Naphthyl)methanol => 2-Naphthaldehyde. (2-Naphthyl)methanol + NAD+ <=> 2-Naphthaldehyde + NADH + H+ (R06927, EC 1.1.1.1). Catalysed by S-(hydroxymethyl)glutathione dehydrogenase / alcohol dehydrogenase: FEM44_16355; acetaldehyde dehydrogenase / alcohol dehydrogenase: adhE; alcohol dehydrogenase, propanol-preferring: adhP; alcohol dehydrogenase: yiaY.

This pathway is Naphthalene degradation - Escherichia sp. E4742.
KEGG pathway esz00626
Class: Metabolism > Xenobiotics biodegradation and metabolism
